Phenylalanine metabolism in unclassified Lachnospiraceae (metagenomic species pangenome msp_0365)
Subsystem of Gut microbiome atlas model msp_0365, a genome-scale metabolic model of unclassified Lachnospiraceae (metagenomic species pangenome msp_0365). It holds 5 reactions.
The model file names no subsystems; reactions are grouped by the subsystem or pathway that their identifiers have in BiGG, VMH, KEGG or MetaCyc, so a group may be only a fragment of its pathway.

- NAD + CoA + Acetaldehyde → NADH + Acetyl-CoA + H+ in the cytosol. acetaldehyde:NAD+ oxidoreductase (CoA-acetylating) (EC 1.2.1.10), no gene assigned.
- 2-Oxoglutarate + L-Phenylalanine ⇌ L-Glutamate + Phenylpyruvate in the cytosol. L-Phenylalanine:2-oxoglutarate aminotransferase (EC 2.6.1.1, 2.6.1.1, 2.6.1.9, 2.6.1.5, 2.6.1.57, 2.6.1.58, 2.6.1.9), no gene assigned.
- CoA + 3-Oxoadipyl-CoA → Acetyl-CoA + Succinyl-CoA in the cytosol. Succinyl-CoA:acetyl-CoA C-acyltransferase (EC 2.3.1.16, 2.3.1.174), no gene assigned.
- S-Adenosyl-L-methionine + Caffeoyl-CoA → S-Adenosyl-homocysteine + H+ + Feruloyl-CoA in the cytosol. S-Adenosyl-L-methionine:caffeoyl-CoA 3-O-methyltransferase (EC 2.1.1.104), no gene assigned.
- NADH + H+ + 3-Oxoadipyl-CoA → NAD + (3S)-3-Hydroxyadipyl-CoA in the cytosol. (S)-3-hydroxyacyl-CoA:NAD+ oxidoreductase (EC 1.1.1.35), no gene assigned.